A KEGG organism pathway
Organism: Faucicola osloensis (Prokaryotes > Bacteria > other Gammaproteobacteria > Faucicola)
Derived from the reference map by orthology, which does not show that the pathway is active here.

Reaction sequence 1
(1) D-Fructose 6-phosphate => D-Glucosamine 6-phosphate. L-Glutamine + D-Fructose 6-phosphate <=> L-Glutamate + D-Glucosamine 6-phosphate (R00768, EC 2.6.1.16). Catalysed by glutamine---fructose-6-phosphate transaminase (isomerizing): AXE82_08285.
(2) D-Glucosamine 6-phosphate <=> alpha-D-Glucosamine 1-phosphate. alpha-D-Glucosamine 1-phosphate <=> D-Glucosamine 6-phosphate (R02060, EC 5.4.2.10). Catalysed by phosphoglucosamine mutase: glmM (AXE82_00845).
(3) alpha-D-Glucosamine 1-phosphate => N-Acetyl-alpha-D-glucosamine 1-phosphate. Acetyl-CoA + alpha-D-Glucosamine 1-phosphate <=> CoA + N-Acetyl-alpha-D-glucosamine 1-phosphate (R05332, EC 2.3.1.157). Catalysed by bifunctional UDP-N-acetylglucosamine pyrophosphorylase / glucosamine-1-phosphate N-acetyltransferase: glmU (AXE82_08280).
(4) N-Acetyl-alpha-D-glucosamine 1-phosphate => UDP-N-acetyl-alpha-D-glucosamine. UTP + N-Acetyl-alpha-D-glucosamine 1-phosphate <=> Diphosphate + UDP-N-acetyl-alpha-D-glucosamine (R00416, EC 2.7.7.23). Catalysed by bifunctional UDP-N-acetylglucosamine pyrophosphorylase / glucosamine-1-phosphate N-acetyltransferase: glmU.
(5) UDP-N-acetyl-alpha-D-glucosamine => UDP-N-acetyl-3-(1-carboxyvinyl)-D-glucosamine. Phosphoenolpyruvate + UDP-N-acetyl-alpha-D-glucosamine <=> UDP-N-acetyl-3-(1-carboxyvinyl)-D-glucosamine + Orthophosphate (R00660, EC 2.5.1.7). Catalysed by UDP-N-acetylglucosamine 1-carboxyvinyltransferase: AXE82_04220.
(6) UDP-N-acetyl-3-(1-carboxyvinyl)-D-glucosamine => UDP-N-acetylmuramate. UDP-N-acetylmuramate + NAD+ <=> UDP-N-acetyl-3-(1-carboxyvinyl)-D-glucosamine + NADH + H+ (R03191, EC 1.3.1.98). Catalysed by UDP-N-acetylmuramate dehydrogenase: AXE82_02120. Alternatively: UDP-N-acetylmuramate + NADP+ <=> UDP-N-acetyl-3-(1-carboxyvinyl)-D-glucosamine + NADPH + H+ (R03192, EC 1.3.1.98). Catalysed by UDP-N-acetylmuramate dehydrogenase: AXE82_02120.

Reaction sequence 2
(1) 1,6-Anhydro-N-acetyl-beta-muramate => N-Acetylmuramic acid 6-phosphate. ATP + 1,6-Anhydro-N-acetyl-beta-muramate + H2O <=> ADP + N-Acetylmuramic acid 6-phosphate (R12755, EC 2.7.1.170). Catalysed by anhydro-N-acetylmuramic acid kinase: AXE82_07465.
(2) N-Acetylmuramic acid 6-phosphate => N-Acetylmuramate. N-Acetylmuramic acid 6-phosphate + H2O <=> N-Acetylmuramate + Orthophosphate (R11785, EC 3.1.3.105). Catalysed by N-acetyl-D-muramate 6-phosphate phosphatase: AXE82_07615.
(3) N-Acetylmuramate => N-Acetylmuramic acid alpha-1-phosphate. N-Acetylmuramate + ATP <=> N-Acetylmuramic acid alpha-1-phosphate + ADP (R11024, EC 2.7.1.221). Catalysed by N-acetylmuramate 1-kinase: AXE82_00960.
(4) N-Acetylmuramic acid alpha-1-phosphate => UDP-N-acetylmuramate. N-Acetylmuramic acid alpha-1-phosphate + UTP <=> UDP-N-acetylmuramate + Diphosphate (R11025, EC 2.7.7.99). Catalysed by N-acetyl-alpha-D-muramate 1-phosphate uridylyltransferase: AXE82_00965.

Reaction sequence 3
(1) UDP-glucose <=> UDP-alpha-D-galactose (R00291, EC 5.1.3.2). Catalysed by UDP-glucose 4-epimerase: AXE82_05585.
(2) UDP-alpha-D-galactose <=> UDP-alpha-D-galactofuranose (R00505, EC 5.4.99.9). Catalysed by UDP-galactopyranose mutase: AXE82_01925.

Reaction sequence 4 (genes listed for only part of it)
(1) alpha-D-Glucose => alpha-D-Glucose 6-phosphate. Reaction R01786 or R02189. No gene is listed for this step.
(2) alpha-D-Glucose 6-phosphate <=> D-Glucose 1-phosphate. D-Glucose 1-phosphate <=> alpha-D-Glucose 6-phosphate (R00959, EC 5.4.2.2). Catalysed by phosphomannomutase / phosphoglucomutase: AXE82_09875.
(3) D-Glucose 1-phosphate <=> UDP-glucose. UTP + D-Glucose 1-phosphate <=> Diphosphate + UDP-glucose (R00289, EC 2.7.7.9). Catalysed by UTP--glucose-1-phosphate uridylyltransferase: AXE82_05600.

Further reactions
* UDP-glucose => UDP-glucuronate. UDP-glucose + H2O + 2 NAD+ <=> UDP-glucuronate + 2 NADH + 2 H+ (R00286, EC 1.1.1.22). Catalysed by UDPglucose 6-dehydrogenase: AXE82_05590, AXE82_07595.
* D-Mannose 6-phosphate <=> D-Mannose 1-phosphate (R01818, EC 5.4.2.8). Catalysed by phosphomannomutase: AXE82_07600; phosphomannomutase / phosphoglucomutase: AXE82_09875.
* N-Acetyl-D-glucosamine => N-Acetyl-alpha-D-glucosamine 1-phosphate. N-Acetyl-D-glucosamine + ATP <=> N-Acetyl-alpha-D-glucosamine 1-phosphate + ADP (R08968, EC 2.7.1.162, 2.7.1.-). Catalysed by N-acetylmuramate 1-kinase: AXE82_00960.
* Chitobiose => N-Acetyl-D-glucosamine. Chitobiose + H2O <=> 2 N-Acetyl-D-glucosamine (R00022, EC 3.2.1.52). Catalysed by beta-N-acetylhexosaminidase: AXE82_09685.
* alpha-D-Glucose 6-phosphate <=> beta-D-Fructose 6-phosphate (R02740, EC 5.3.1.9). Catalysed by glucose-6-phosphate isomerase: AXE82_05595.
* alpha-D-Glucose 6-phosphate <=> D-Fructose 6-phosphate (R13199, EC 5.3.1.9). Catalysed by glucose-6-phosphate isomerase: AXE82_05595.
* D-Glucose 1-phosphate => dTDP-glucose. dTTP + D-Glucose 1-phosphate <=> Diphosphate + dTDP-glucose (R02328, EC 2.7.7.24). Catalysed by glucose-1-phosphate thymidylyltransferase: AXE82_01940.
* UDP-L-arabinose <=> UDP-L-arabinofuranose (R09009, EC 5.4.99.9). Catalysed by UDP-galactopyranose mutase: AXE82_01925.

This pathway is Amino sugar and nucleotide sugar metabolism - Faucicola osloensis.
KEGG pathway mos00520
Class: Metabolism > Glycan biosynthesis and metabolism

Modules complete in this genome
* UDP-GlcNAc biosynthesis, prokaryotes, Fru-6P => UDP-GlcNAc (M00909)
* UDP-MurNAc biosynthesis, Fru-6P => UDP-MurNAc (M00995)
* UDP-MurNAc biosynthesis, anhMurNAc => UDP-MurNAc (M00996)
* UDP-Galf biosynthesis, UDP-Glc => UDP-Galf (M01004)
